UMP biosynthesis via de novo pathway in Streptococcus pantholopis

Class: Pyrimidine metabolism. Proteins placed by automatic annotation (unreviewed entries).

Sub-pathway: (S)-dihydroorotate from bicarbonate
Step 1 of 3: carbamoyl-phosphate synthase (glutamine-hydrolyzing) (EC 6.3.5.5); glutaminase (EC 3.5.1.2). Genes: carA (A0O21_01995, A0A172Q5X4)
  hydrogencarbonate + L-glutamine + 2 ATP + H2O = carbamoyl phosphate + L-glutamate + 2 ADP + phosphate + 2 H(+) [RHEA:18633]
  L-glutamine + H2O = L-glutamate + NH4(+) [RHEA:15889]
Step 1 of 3: carbamoyl-phosphate synthase (glutamine-hydrolyzing) (EC 6.3.5.5); carbamoyl-phosphate synthase (ammonia) (EC 6.3.4.16). Genes: carB (A0O21_02000, A0A172Q655)
  hydrogencarbonate + L-glutamine + 2 ATP + H2O = carbamoyl phosphate + L-glutamate + 2 ADP + phosphate + 2 H(+) [RHEA:18633]
  hydrogencarbonate + NH4(+) + 2 ATP = carbamoyl phosphate + 2 ADP + phosphate + 2 H(+) [RHEA:18029]
Step 2 of 3: aspartate carbamoyltransferase (EC 2.1.3.2). Genes: pyrB (A0O21_01990, A0A172Q606)
  carbamoyl phosphate + L-aspartate = N-carbamoyl-L-aspartate + phosphate + H(+) [RHEA:20013]
Step 3 of 3: dihydroorotase (EC 3.5.2.3). Genes: pyrC (A0O21_05095, A0A172Q7Q1)
  (S)-dihydroorotate + H2O = N-carbamoyl-L-aspartate + H(+) [RHEA:24296]

Sub-pathway: orotate from (S)-dihydroorotate (NAD(+) route)
Step 1 of 1: dihydroorotate dehydrogenase (NAD(+)) (EC 1.3.1.14). Genes: pyrD (A0O21_05135, A0A172QAJ3)
  (S)-dihydroorotate + NAD(+) = orotate + NADH + H(+) [RHEA:13513]
  (S)-dihydroorotate + A = orotate + AH2 [RHEA:18073]

Sub-pathway: UMP from orotate
Step 1 of 2: orotate phosphoribosyltransferase (EC 2.4.2.10). Genes: pyrE (A0O21_05125, A0A172Q7H6)
  orotidine 5'-phosphate + diphosphate = orotate + 5-phospho-alpha-D-ribose 1-diphosphate [RHEA:10380]
Step 2 of 2: orotidine-5'-phosphate decarboxylase (EC 4.1.1.23). Genes: pyrF (A0O21_05130, A0A172Q7K2)
  orotidine 5'-phosphate + H(+) = UMP + CO2 [RHEA:11596]

Not placed at a step:
Member: dihydroorotate oxidase (fumarate) (EC 1.3.98.1). Genes: pyrD (A0O21_06580, A0A172Q888)
  (S)-dihydroorotate + fumarate = orotate + succinate [RHEA:30059]
  (S)-dihydroorotate + A = orotate + AH2 [RHEA:18073]
Other members. Genes: pyrK (A0O21_05140, A0A172Q7S8)
